Organism: Trochodendron aralioides
Source: MapMan bin assignment (PLAZA 5.0)

Genes assigned to this bin (4):
TAR636G3321, TAR636G2806, TAR633G0637, TAR629G1375

MapMan bin: RNA biosynthesis > organelle machinery > RNA polymerase activities > plastid-encoded RNA polymerase (PEP) complex > regulatory co-factor components > component TAC13
Identifier: 15.6.1.2.3.4
Parent bin: RNA biosynthesis > organelle machinery > RNA polymerase activities > plastid-encoded RNA polymerase (PEP) complex > regulatory co-factor components
